Lipid metabolism > phytosterol biosynthesis > phytosterol esterification
Lotus japonicus, MapMan bin assignment (PLAZA 5.0)

Identifier: 5.5.4
Parent bin: Lipid metabolism > phytosterol biosynthesis
Child terms with annotated genes: Lipid metabolism > phytosterol biosynthesis > phytosterol esterification > phospholipid:sterol acyltransferase (1); Lipid metabolism > phytosterol biosynthesis > phytosterol esterification > acyl-CoA:cholesterol acyltransferase (7)

Lipid metabolism > phytosterol biosynthesis > phytosterol esterification > phospholipid:sterol acyltransferase (1):
- Lj1g0003710

Lipid metabolism > phytosterol biosynthesis > phytosterol esterification > acyl-CoA:cholesterol acyltransferase (7):
Lj6g0002476, Lj4g0010169, Lj3g0022575, Lj6g0013717, LjContig00272g0025521, Lj4g0015730, Lj6g0016582
